A KEGG organism pathway
Organism: Haloarcula hispanica N601 (Prokaryotes > Archaea > Methanobacteriota > Haloarcula)
Genes are placed on KEGG's reference pathway by orthology. The organism may not use every step.

Reaction sequence 1 (genes listed for only part of it)
Step 1: Palmitoyl-CoA => trans-Hexadec-2-enoyl-CoA. Palmitoyl-CoA + FAD <=> trans-Hexadec-2-enoyl-CoA + FADH2 (R01279, EC 1.3.8.7). Catalysed by acyl-CoA dehydrogenase: HISP_17095, HISP_12665.
Step 2: trans-Hexadec-2-enoyl-CoA <=> (S)-3-Hydroxyhexadecanoyl-CoA. Reaction R04738. No gene is listed for this step.
Step 3: (S)-3-Hydroxyhexadecanoyl-CoA <=> 3-Oxopalmitoyl-CoA. Reaction R04737. No gene is listed for this step.
Step 4: 3-Oxopalmitoyl-CoA <=> Tetradecanoyl-CoA + Acetyl-CoA. Tetradecanoyl-CoA + Acetyl-CoA <=> CoA + 3-Oxopalmitoyl-CoA (R03991, EC 2.3.1.16). Catalysed by acetyl-CoA acyltransferase: HISP_00555, HISP_16995.
Step 5: Tetradecanoyl-CoA => trans-Tetradec-2-enoyl-CoA. Tetradecanoyl-CoA + FAD <=> trans-Tetradec-2-enoyl-CoA + FADH2 (R03990, EC 1.3.8.7). Catalysed by acyl-CoA dehydrogenase: HISP_17095, HISP_12665.
Step 6: trans-Tetradec-2-enoyl-CoA <=> (S)-3-Hydroxytetradecanoyl-CoA. Reaction R04740. No gene is listed for this step.
Step 7: (S)-3-Hydroxytetradecanoyl-CoA <=> 3-Oxotetradecanoyl-CoA. Reaction R04739. No gene is listed for this step.
Step 8: 3-Oxotetradecanoyl-CoA <=> Lauroyl-CoA + Acetyl-CoA. Lauroyl-CoA + Acetyl-CoA <=> CoA + 3-Oxotetradecanoyl-CoA (R03858, EC 2.3.1.16). Catalysed by acetyl-CoA acyltransferase: HISP_00555, HISP_16995.
Step 9: Lauroyl-CoA => 2-trans-Dodecenoyl-CoA. Lauroyl-CoA + FAD <=> 2-trans-Dodecenoyl-CoA + FADH2 (R03857, EC 1.3.8.7). Catalysed by acyl-CoA dehydrogenase: HISP_17095, HISP_12665.
Step 10: 2-trans-Dodecenoyl-CoA <=> (S)-3-Hydroxydodecanoyl-CoA. Reaction R04170. No gene is listed for this step.
Step 11: (S)-3-Hydroxydodecanoyl-CoA <=> 3-Oxododecanoyl-CoA. Reaction R04741. No gene is listed for this step.
Step 12: 3-Oxododecanoyl-CoA <=> Decanoyl-CoA + Acetyl-CoA. Decanoyl-CoA + Acetyl-CoA <=> CoA + 3-Oxododecanoyl-CoA (R04742, EC 2.3.1.16). Catalysed by acetyl-CoA acyltransferase: HISP_00555, HISP_16995.
Step 13: Decanoyl-CoA => trans-Dec-2-enoyl-CoA. Decanoyl-CoA + FAD <=> trans-Dec-2-enoyl-CoA + FADH2 (R04754, EC 1.3.8.7). Catalysed by acyl-CoA dehydrogenase: HISP_17095, HISP_12665.
Step 14: trans-Dec-2-enoyl-CoA <=> (S)-Hydroxydecanoyl-CoA. Reaction R04744. No gene is listed for this step.
Step 15: (S)-Hydroxydecanoyl-CoA <=> 3-Oxodecanoyl-CoA. Reaction R04743. No gene is listed for this step.
Step 16: 3-Oxodecanoyl-CoA <=> Octanoyl-CoA + Acetyl-CoA. Octanoyl-CoA + Acetyl-CoA <=> CoA + 3-Oxodecanoyl-CoA (R03778, EC 2.3.1.16). Catalysed by acetyl-CoA acyltransferase: HISP_00555, HISP_16995.
Step 17: Octanoyl-CoA => trans-Oct-2-enoyl-CoA. Octanoyl-CoA + FAD <=> trans-Oct-2-enoyl-CoA + FADH2 (R03777, EC 1.3.8.7). Catalysed by acyl-CoA dehydrogenase: HISP_17095, HISP_12665.
Step 18: trans-Oct-2-enoyl-CoA <=> (S)-3-Hydroxyoctanoyl-CoA. Reaction R04746. No gene is listed for this step.
Step 19: (S)-3-Hydroxyoctanoyl-CoA <=> 3-Oxooctanoyl-CoA. Reaction R04745. No gene is listed for this step.
Step 20: 3-Oxooctanoyl-CoA <=> Hexanoyl-CoA + Acetyl-CoA. Hexanoyl-CoA + Acetyl-CoA <=> CoA + 3-Oxooctanoyl-CoA (R04747, EC 2.3.1.16). Catalysed by acetyl-CoA acyltransferase: HISP_00555, HISP_16995.
Step 21: Hexanoyl-CoA => trans-Hex-2-enoyl-CoA. Hexanoyl-CoA + FAD <=> trans-Hex-2-enoyl-CoA + FADH2 (R04751, EC 1.3.8.7). Catalysed by acyl-CoA dehydrogenase: HISP_17095, HISP_12665.
Step 22: trans-Hex-2-enoyl-CoA <=> (S)-Hydroxyhexanoyl-CoA. Reaction R04749. No gene is listed for this step.
Step 23: (S)-Hydroxyhexanoyl-CoA <=> 3-Oxohexanoyl-CoA. Reaction R04748. No gene is listed for this step.
Step 24: 3-Oxohexanoyl-CoA <=> Butanoyl-CoA + Acetyl-CoA. Acetyl-CoA + Butanoyl-CoA <=> CoA + 3-Oxohexanoyl-CoA (R01177, EC 2.3.1.16, 2.3.1.9). Catalysed by acetyl-CoA C-acetyltransferase: HISP_03695, HISP_07975, HISP_07830, HISP_17005, HISP_17150; acetyl-CoA acyltransferase: HISP_00555, HISP_16995.
Step 25: Butanoyl-CoA => Crotonoyl-CoA. Butanoyl-CoA + FAD <=> FADH2 + Crotonoyl-CoA (R01175, EC 1.3.8.7). Catalysed by acyl-CoA dehydrogenase: HISP_17095, HISP_12665.
Step 26: Crotonoyl-CoA <=> (S)-3-Hydroxybutanoyl-CoA. Reaction R03026. No gene is listed for this step.
Step 27: (S)-3-Hydroxybutanoyl-CoA <=> Acetoacetyl-CoA. Reaction R01975. No gene is listed for this step.
Step 28: Acetoacetyl-CoA <=> Acetyl-CoA. 2 Acetyl-CoA <=> CoA + Acetoacetyl-CoA (R00238, EC 2.3.1.16, 2.3.1.9). Catalysed by acetyl-CoA C-acetyltransferase: HISP_03695, HISP_07975, HISP_07830, HISP_17005, HISP_17150; acetyl-CoA acyltransferase: HISP_00555, HISP_16995.

Further reactions
Hexadecanoic acid <=> Palmitoyl-CoA. ATP + Hexadecanoic acid + CoA <=> AMP + Palmitoyl-CoA + Diphosphate (R01280, EC 6.2.1.3). Catalysed by long-chain-fatty-acid---CoA ligase: HISP_08590.
Glutaryl-CoA => Crotonoyl-CoA. Glutaryl-CoA + FAD <=> FADH2 + Crotonoyl-CoA + CO2 (R02487, EC 1.3.8.6). Catalysed by glutaryl-CoA dehydrogenase: HISP_12635.
Primary alcohol <=> Aldehyde. Primary alcohol + NAD+ <=> Aldehyde + NADH + H+ (R00623, EC 1.1.1.1). Catalysed by alcohol dehydrogenase: HISP_04840.
Aldehyde <=> Fatty acid. Aldehyde + NAD+ + H2O <=> Fatty acid + NADH + H+ (R00631, EC 1.2.1.3). Catalysed by aldehyde dehydrogenase (NAD+): HISP_04880, HISP_14760, HISP_12640, HISP_17025.

This pathway is Fatty acid degradation - Haloarcula hispanica N601.
KEGG pathway hhn00071
Class: Metabolism > Lipid metabolism

Modules complete in this genome
beta-Oxidation, acyl-CoA synthesis (M00086)
